EMBL GEMs Actinoplanes regularis DSM 43151: Amino acids and related molecules
Organism: Actinoplanes regularis DSM 43151
9 reactions and 7 genes.
The model file names no subsystems; reactions are grouped by the subsystem or pathway that their identifiers have in BiGG, VMH, KEGG or MetaCyc, so a group may be only a fragment of its pathway.

1. Arginase (ARGN_1), EC 3.5.3.1
   L-Arginine + H2O → Urea + L Ornithine  (cytosol)
   Genes: WP_089291369.1

2. Ornithine transaminase (ORNTA_1), EC 2.6.1.13
   2-Oxoglutarate + L Ornithine → L-Glutamate + L-Glutamate 5-semialdehyde  (cytosol)
   Genes: WP_089291463.1

3. Dihydroxy acid dehydratase  2 3 dihydroxy 3 methylpentanoate (DHAD3)
   (R)-2,3-Dihydroxy-3-methylpentanoate → H2O + R 2 Oxo 3 methylpentanoate  (cytosol)
   Genes: WP_089298067.1

4. Isoleucine dehydrogenase (ILEDHr), EC 1.4.1.20, 1.4.1.9
   H2O + L-Isoleucine + Nicotinamide adenine dinucleotide ⇌ H+ + Nicotinamide adenine dinucleotide - reduced + Ammonium + R 2 Oxo 3 methylpentanoate  (cytosol)
   Genes: WP_089298010.1

5. Gamma glutamyltransferase (GGTAe2), EC 3.4.19, 3.4.19.13
   Reduced glutathione + H2O ⇌ Cys-Gly + L-Glutamate  (extracellular space)
   Genes: WP_089296472.1

6. Imidazolonepropionase (IZPN_1), EC 3.5.2, 3.5.2.7
   H2O + 4-Imidazolone-5-propanoate → N-Formimidoyl-L-glutamate  (cytosol)
   Genes: WP_089295474.1

7. 5 deoxyribos 5 ylhomocysteinase (RHCYS), EC 4.4.1.21
   H2O + S-Ribosyl-L-homocysteine → L-Homocysteine + D-Ribose  (cytosol)

8. O succinylhomoserine lyase  methanethiol (SHSL3), EC 4.2.99.9
   O-Succinyl-L-homoserine + Methanethiol → H+ + L-Methionine + Succinate  (cytosol)

9. Tryptophanase  L cysteine (TRPAS1), EC 4.4.1.1, 4.4.1.28, 4.4.1.8
   L-Cysteine + H2O → H+ + Hydrogen sulfide + Ammonium + Pyruvate  (cytosol)
   Genes: WP_089293136.1